EMBL GEMs Gaetbulibacter saemankumensis DSM 17032, a genome-scale metabolic model of Gaetbulibacter saemankumensis DSM 17032: subsystems with one or two reactions
The model file names no subsystems; reactions are grouped by the subsystem or pathway that their identifiers have in BiGG, VMH, KEGG or MetaCyc, so a group may be only a fragment of its pathway.

Ubiquinone and other terpenoid-quinone biosynthesis
1. 2 succinyl 6 hydroxy 2 4 cyclohexadiene 1 carboxylate synthase, EC 2.2.1.9, 2.5.1.64, 4.1.1.71
   2-Oxoglutarate + H+ + Isochorismate => 2-Succinyl-6-hydroxy-2,4-cyclohexadiene-1-carboxylate + CO2 + Pyruvate  (cytosol)
   Genes: WP_027137491.1

Pentose and glucuronate interconversions
1. Alpha-N-arabinofuranosidase
   2 H2O + Alpha-L-Arabinan (3 subunits) => 3 L-Arabinose  (extracellular space)
   Genes: WP_027137444.1
2. RBK Dr, EC 2.7.1.16, 2.7.1.47
   ATP + D-Ribulose => ADP + H+ + D-Ribulose 5-phosphate  (cytosol)

Aminosugars metabolism
1. Phosphoacetylglucosamine mutase, EC 5.4.2.3
   N-Acetyl-D-glucosamine 6-phosphate <=> N-Acetyl-D-glucosamine 1-phosphate  (cytosol)

Fatty Acid Degradation
1. Acyl-CoA dehydrogenase (butanoyl-CoA), EC 1.3.99.2
   Crotonoyl-CoA + H+ + NADH => Butanoyl-CoA + NAD+  (cytosol)
   Genes: WP_027136970.1 or WP_027138423.1 or WP_027138714.1
2. Acyl-CoA dehydrogenase (hexanoyl-CoA), EC 1.3.1.44
   H+ + Trans-Hex-2-enoyl-CoA + NADH => Hexanoyl-CoA (n-C6:0CoA) + NAD+  (cytosol)
   Genes: WP_027138423.1

Vitamins and Cofactor Biosynthesis
1. Acyl Carrier Protein Synthase, EC 3.6.1.-
   CoA + H2O => 2 H+ + Pantetheine 4'-phosphate + Adenosine 3',5'-bisphosphate  (cytosol)
   Genes: WP_027136775.1
2. Phosphopantothenate-cysteine ligase, EC 6.3.2.5
   D-4'-Phosphopantothenate + CTP + L-Cysteine => N-((R)-4-Phosphopantothenoyl)-L-cysteine + CDP + H+ + Phosphate  (cytosol)
   Genes: WP_027137275.1

Nucleotides
1. Adenylate kinase (d form)
   DAMP + DATP <=> 2 DADP  (cytosol)
   Genes: WP_084158178.1
2. Sulfate adenylyltransferase, EC 2.7.7.4
   ATP + H+ + Sulfate => Adenosine 5'-phosphosulfate + Diphosphate  (cytosol)
   Genes: WP_027137669.1 and WP_027137670.1

Coenzymes and prosthetic groups
1. 4 amino 5 hydroxymethyl 2 methylpyrimidine synthetase
   5-amino-1-(5-phospho-D-ribosyl)imidazole + H2O => 4-Amino-5-hydroxymethyl-2-methylpyrimidine + Glycolaldehyde + 0.5 O2 + Phosphate  (cytosol)
   Genes: WP_027138046.1

IMP Biosynthesis
1. Phosphoribosylaminoimidazole carboxylase, EC 4.1.1.21
   5-amino-1-(5-phospho-D-ribosyl)imidazole + CO2 <=> 5-amino-1-(5-phospho-D-ribosyl)imidazole-4-carboxylate + H+  (cytosol)
   Genes: WP_027138460.1 and WP_027138461.1

Glycerolipid metabolism
1. Alcohol dehydrogenase  glycerol  NADP, EC 1.1.1.72
   D-Glyceraldehyde + H+ + NADPH => Glycerol + NADP+  (cytosol)
   Genes: WP_027138290.1

1 2 Propanediol Catabolism
1. Alcohol dehydrogenase Propanal, EC 1.1.1.202
   H+ + NADH + Propanal <=> NAD+ + 1-Propanol  (cytosol)

Redox Metabolism
1. Aldehyde dehydrogenase  formaldehyde  NAD, EC 1.2.1.46
   Formaldehyde + H2O + NAD+ => Formate + 2 H+ + NADH  (cytosol)
   Genes: WP_035483577.1

Starch metabolism
1. Amylose hydrolysis by alpha-1,4-amylase
   199 H2O + Amylose (n=300 repeat units, alpha-1,4-glc) => 100 D-Glucose + 100 Maltose  (extracellular space)
   Genes: WP_027136686.1

Phenylalanine, tyrosine and tryptophan biosynthesis
1. Anthranilate synthase 2, EC 4.1.3.27
   Chorismate + Ammonium => Anthranilate + H+ + H2O + Pyruvate  (cytosol)
   Genes: WP_027138552.1 and WP_027138553.1

Transport, ABC system
1. Choline sulfate ABC transporter
   ATP [cytosol] + H2O [cytosol] + Choline sulfate [periplasm] => ADP [cytosol] + H+ [cytosol] + Phosphate [cytosol] + Choline sulfate [cytosol]

Alternate Carbon and Nitrogen source, Amines and Polyamines Metabolism
1. CHOLINE-SULFATASE-RXN, EC 3.1.6.6
   H2O + Choline sulfate => Choline + H+ + Sulfate  (cytosol)
   Genes: WP_051238747.1

Purine metabolism
1. Deoxyadenosine kinase, EC 2.7.1.76
   ATP + Deoxyadenosine => ADP + DAMP + H+  (cytosol)
   Genes: WP_027137701.1
2. Deoxyguanosine kinase, EC 2.7.1.113, 2.7.1.145, 2.7.1.74
   ATP + Deoxyguanosine => ADP + DGMP + H+  (cytosol)
   Genes: WP_027137733.1

Lysine biosynthesis
1. Dihydrodipicolinate reductase (NADH) reversible, EC 1.3.1.26
   2,3-Dihydrodipicolinate + H+ + NADH <=> NAD+ + 2,3,4,5-Tetrahydrodipicolinate  (cytosol)
   Genes: WP_027137035.1

Folate biosynthesis
1. Dihydroneopterin aldolase
   Dihydroneopterin => Glycolaldehyde + 2 Amino 4 hydroxy 6 hydroxymethyl 7 8 dihydropteridine  (cytosol)
   Genes: WP_027137733.1 or WP_027138069.1

UTP/CTP de novo Synthesis
1. DHORD3, EC 1.3.3.1
   (S)-Dihydroorotate + Menaquinone 6 <=> Orotate + Menaquinol 6  (cytosol)
   Genes: WP_027136867.1

Riboflavin metabolism
1. GTP cyclohydrolase II
   GTP + 3 H2O => Formate + 2 H+ + Diphosphate + 2 5 Diamino 6 hydroxy 4 5 phosphoribosylamino pyrimidine  (cytosol)
   Genes: WP_027137414.1
2. Diaminohydroxyphosphoribosylaminopyrimidine deaminase
   H+ + H2O + 2 5 Diamino 6 hydroxy 4 5 phosphoribosylamino pyrimidine => 5-Amino-6-(5'-phosphoribosylamino)uracil + Ammonium  (cytosol)
   Genes: WP_027137262.1

Tetrahydrobiopterin
1. 6,7-dihydropteridine reductase, EC 1.5.1.34
   H+ + NADH + 6,7-Dihydrobiopterin => NAD+ + Tetrahydrobiopterin  (cytosol)
   Genes: WP_027137412.1

Polyprenyl Metabolism
1. Decaprenyl synthase, EC 2.5.1.91
   Farnesyl diphosphate + 7 Isopentenyl diphosphate => 7 Diphosphate + All trans Decaprenyl diphosphate  (cytosol)
   Genes: WP_027137748.1
2. Undecaprenyl-diphosphate synthase
   Isopentenyl diphosphate + All trans Decaprenyl diphosphate => Diphosphate + Undecaprenyl diphosphate  (cytosol)
   Genes: WP_027137748.1

Fatty acid activation
1. Fatty acid  CoA ligase  hexadecanoate, EC 6.2.1.3
   ATP + CoA + Hexadecanoate (n-C16:0) => AMP + Palmitoyl-CoA (n-C16:0CoA) + Diphosphate  (cytosol)
   Genes: WP_027138718.1

Fatty Acid Metabolism
1. FAS200
   3 H+ + Malonyl-CoA + 2 NADPH + Octadecanoate (n-C18:0) => CO2 + CoA + H2O + 2 NADP+ + Arachidic acid  (cytosol)

Carbohydrates and related molecules
1. FORAMD, EC 3.5.1.49
   H2O + Formamide => Formate + Ammonium  (cytosol)
2. B phosphoglucomutase, EC 5.4.2.6
   Beta D glucose 6 phosphate <=> Beta D Glucose 1 phosphate  (cytosol)
   Genes: WP_027136690.1

Glycolysis
1. GADktpp, EC 1.1.99.3
   FAD [cytosol] + D-Gluconate [periplasm] <=> FADH2 [cytosol] + 2-Dehydro-D-gluconate [periplasm]
   Genes: WP_027137392.1 and WP_035483377.1

Galactose metabolism
1. Beta-glucuronidase (tryptophanyl)
   H2O + Tryptophanyl-beta-D-glucuronide => D-Glucuronate + H+ + L-Tryptophan  (cytosol)
   Genes: WP_051238748.1
2. Glucuronosyltransferase (tryptophanyl)
   L-Tryptophan + UDP-D-glucuronate <=> UDP + Tryptophanyl-beta-D-glucuronide  (cytosol)

Glucan Metabolism
1. Glucan hydrolysis by beta-1,4- and beta-1,3 glucosidase
   3 H2O + Beta-1,3/1,4-glucan (Barley, n=4, Glc beta1->3,4 Glc) => 4 D-Glucose  (cytosol)
   Genes: WP_027136711.1
2. Glucan hydrolysis by beta-1,4- and beta-1,3 glucosidase
   5 H2O + Beta-1,3/1,4-glucan (Barley, n=6, Glc beta1->3,4 Glc) => 6 D-Glucose  (cytosol)
   Genes: WP_027136711.1

Glyoxylate Metabolism
1. Glycerate kinase, EC 2.7.1.31
   ATP + (R)-Glycerate => 3-Phospho-D-glycerate + ADP + H+  (cytosol)
   Genes: WP_027138323.1

Glycogen Metabolism
1. Glycogen hydrolysis by samylases
   1124 H2O + Glycogen (n=1500 repeat units) (glc alpha 1,4/6 glc) => 750 D-Glucose + 375 Maltose  (extracellular space)
   Genes: WP_027136686.1

Glutathione metabolism
1. Glutathione peridoxase, EC 1.11.1.9
   2 Reduced glutathione + Hydrogen peroxide => Oxidized glutathione + 2 H2O  (cytosol)
   Genes: WP_084158114.1

Butanoate metabolism
1. HCO3 equilibration reaction, EC 4.2.1.1
   CO2 + H2O <=> H+ + Bicarbonate  (cytosol)
   Genes: WP_027137906.1 or WP_027137908.1 or WP_027137941.1 (can also be spontaneous)

Terpenoid backbone biosynthesis
1. Hydroxymethylglutaryl-CoA lyase, EC 4.1.3.4
   Hydroxymethylglutaryl CoA => Acetoacetate + Acetyl-CoA  (cytosol)
   Genes: WP_027136865.1

Energy Metabolism
1. Ferredoxin NADPH linked hydrogenase
   2 H2 + NADP+ + Ferredoxin (oxidized form 4:2) <=> 3 H+ + NADPH + Ferredoxin (reduced form 4:2)  (cytosol)

Fatty acid elongation
1. B-ketoacyl synthetase (palmitate, n-C16:0), EC 2.3.1.85
   Acetyl-CoA + 20 H+ + 7 Malonyl-CoA + 14 NADPH => 7 CO2 + 8 CoA + 6 H2O + Hexadecanoate (n-C16:0) + 14 NADP+  (cytosol)
   Genes: WP_027137964.1 and WP_027138454.1

Respiratory chain
1. LDH D1
   D-Lactate + Menaquinone 6 => Pyruvate + Menaquinol 6  (cytosol)
   Genes: WP_027136546.1

Laminarine Metabolism
1. Laminarinase (extracellular)
   14 H2O + Laminarin (n=30 repeat units, beta -1,3 glc) => 15 Laminaribiose  (extracellular space)
   Genes: WP_027136711.1

Starch and sucrose metabolism
1. Alpha glucosidase, EC 3.2.1.20
   H2O + Maltose => 2 D-Glucose  (cytosol)
   Genes: WP_035483210.1
2. Maltose phosphorylase, EC 2.4.1.8
   Maltose + Phosphate => D-Glucose + Beta D Glucose 1 phosphate  (cytosol)
   Genes: WP_027136689.1

Inositol phosphate metabolism
1. Myo Inositol 1 phosphate synthase, EC 5.5.1.4
   D-Glucose 6-phosphate => 1D-myo-Inositol 1-phosphate  (cytosol)

Other
1. Ammomnium proton dissociation
   H+ + Ammonia <=> Ammonium  (cytosol)
   Genes: none (spontaneous)

Biomass and maintenance functions
1. Nucleoside-triphosphatase (ATP), EC 3.6.4.9
   ATP + H2O => ADP + H+ + Phosphate  (cytosol)
   Genes: WP_027137498.1 or WP_027137647.1 or WP_035483786.1
2. ATP maintenance requirement, EC 3.6.1.15, 3.6.1.3, 3.6.1.5
   ATP + H2O => ADP + H+ + Phosphate  (cytosol)
   Genes: none (spontaneous)

Nitrite metabolism
1. NTRARz
   Nitrate + Reduced thioredoxin => H2O + Nitrite + Oxidized thioredoxin  (cytosol)
   Genes: WP_027137509.1

Aromatic Acid Breakdown
1. Phenylacetic acid transport via outer membrane porin
   Phenylacetic acid [extracellular space] <=> Phenylacetic acid [periplasm]
   Genes: WP_035483609.1

Gluconeogenesis
1. Pyruvate dehydrogenase (lipoamide), EC 1.2.4.1
   H+ + Pyruvate + Lipoamide => CO2 + S-Acetyldihydrolipoamide  (cytosol)
   Genes: WP_035483547.1
2. Pyruvate dehydrogenase (dihydrolipoamide) reversible, EC 2.3.1.12
   CoA + S-Acetyldihydrolipoamide <=> Acetyl-CoA + Dihydrolipoamide  (cytosol)

Homogentisate Pathway
1. L-Phenylalanine,tetrahydrobiopterin:oxygen oxidoreductase (4-hydroxylating) Phenylalanine, tyrosine and tryptophan biosynthesis EC:1.14.16.1
   O2 + L-Phenylalanine + Tetrahydrobiopterin => H2O + L-Tyrosine + 6,7-Dihydrobiopterin  (cytosol)
   Genes: WP_027138642.1

Propanoate metabolism
1. Propionyl-CoA carboxylase, EC 6.4.1.3
   ATP + Bicarbonate + Propanoyl-CoA => ADP + H+ + (S)-Methylmalonyl-CoA + Phosphate  (cytosol)
   Genes: WP_027137547.1 or (WP_027136516.1 and WP_027137545.1) or (WP_027137545.1 and WP_027137547.1)

Respiration
1. Polyphosphate kinase
   ATP + Diphosphate => ADP + Inorganic triphosphate  (cytosol)
   Genes: WP_027137628.1 or WP_027138860.1
2. Polyphosphate kinase
   ATP + Phosphate => ADP + Diphosphate  (cytosol)
   Genes: WP_027137628.1 or WP_027138860.1

Vitamin B6 metabolism
1. Pyridoxine oxidase, EC 1.4.3.5
   O2 + Pyridoxine => Hydrogen peroxide + Pyridoxal  (cytosol)
   Genes: WP_027137459.1 or WP_027137604.1

Pyridoxine Metabolism
1. Pyridoxal oxidase, EC 1.4.3.5
   2 Hydrogen peroxide + Pyridoxamine => 2 H2O + Ammonium + 0.5 O2 + Pyridoxal  (cytosol)
   Genes: WP_027137459.1

Fructose and mannose metabolism
1. D sorbitol dehydrogenase  D fructose producing, EC 1.1.1.15
   NAD+ + D-Sorbitol => D-Fructose + H+ + NADH  (cytosol)

Secondary transporters
1. D sorbitol transport in via proton symport
   H+ [extracellular space] + D-Sorbitol [extracellular space] => H+ [cytosol] + D-Sorbitol [cytosol]
   Genes: WP_027136709.1

Cofactor Metabolism
1. SHCHCS
   Isochorismate + Succinic semialdehyde => 2-Succinyl-6-hydroxy-2,4-cyclohexadiene-1-carboxylate + Pyruvate  (cytosol)

Glycogen and sucrose metabolism
1. Sucrose phosphate synthase, EC 2.4.1.14
   D-Fructose 6-phosphate + UDPglucose => H+ + Sucrose 6-phosphate + UDP  (cytosol)
   Genes: WP_051238802.1
2. Sucrose-phosphate phosphatase, EC 3.1.3.24
   H2O + Sucrose 6-phosphate => Phosphate + Sucrose  (cytosol)
   Genes: WP_027138709.1

Alanine, aspartate and glutamate metabolism
1. Serine-pyruvate aminotransferase, EC 2.6.1.51
   Pyruvate + L-Serine <=> L-Alanine + Hydroxypyruvate  (cytosol)

Glyoxylate and dicarboxylate metabolism
1. Serine-glyoxilate aminotransferase, EC 2.6.1.45
   Glyoxylate + L-Serine <=> Glycine + Hydroxypyruvate  (cytosol)

Oxidoreduction of electron transfer metabolites
1. Succinyl-coA reductase (NADPH), EC 1.2.1.76
   H+ + NADPH + Succinyl-CoA <=> CoA + NADP+ + Succinic semialdehyde  (cytosol)

Sulfur metabolism
1. Sulfite reductase (NADPH2), EC 1.8.1.2
   5 H+ + 3 NADPH + Sulfite => 3 H2O + Hydrogen sulfide + 3 NADP+  (cytosol)
   Genes: WP_027137668.1 and WP_027138825.1

Cofactor and Prosthetic Group Metabolism
1. Hydrogen peroxide reductase (thioredoxin), EC 1.11.1.16
   Hydrogen peroxide + Reduced thioredoxin => 2 H2O + Oxidized thioredoxin  (cytosol)
   Genes: (WP_027136485.1 and WP_027137797.1) or (WP_027136485.1 and WP_027137980.1) or (WP_027136485.1 and WP_027138364.1) or (WP_027136485.1 and WP_084158172.1)